MapMan bin: Photosynthesis > photophosphorylation > photosystem II > assembly
Species: Amborella trichopoda
Database: MapMan bin assignment (PLAZA 5.0)
Identifier: 1.1.1.3
Parent bin: Photosynthesis > photophosphorylation > photosystem II
Child terms with annotated genes: Photosynthesis > photophosphorylation > photosystem II > assembly > assembly factor (LPA1) (1); Photosynthesis > photophosphorylation > photosystem II > assembly > assembly factor (Psb29) (1); Photosynthesis > photophosphorylation > photosystem II > assembly > assembly factor (Psb32) (1); Photosynthesis > photophosphorylation > photosystem II > assembly > stabilizing factor (Psb33) (1); Photosynthesis > photophosphorylation > photosystem II > assembly > assembly factor (PAM68) (2); Photosynthesis > photophosphorylation > photosystem II > assembly > assembly factor (RBD1) (1); Photosynthesis > photophosphorylation > photosystem II > assembly > chaperone-like assembly factor (SCO2/CYO1) (1); Photosynthesis > photophosphorylation > photosystem II > assembly > assembly factor (TerC) (1); Photosynthesis > photophosphorylation > photosystem II > assembly > assembly factor (LTO1) (1); Photosynthesis > photophosphorylation > photosystem II > assembly > psbA-translation activator (HCF173) (1); Photosynthesis > photophosphorylation > photosystem II > assembly > assembly factor (LPA2) (1); Photosynthesis > photophosphorylation > photosystem II > assembly > psbJ/psbN-translation activator (LPE1) (1); Photosynthesis > photophosphorylation > photosystem II > assembly > thioredoxin (TRX-M) (2); Photosynthesis > photophosphorylation > photosystem II > assembly > LHCII-stabilizing factor  (SEP3) (3); Photosynthesis > photophosphorylation > photosystem II > assembly > membrane fusion protein (VIPP) (1); Photosynthesis > photophosphorylation > photosystem II > assembly > thylakoid biogenesis factor (CPSFL1) (1); Photosynthesis > photophosphorylation > photosystem II > assembly > protein-folding catalyst (FKBP20-2) (1); Photosynthesis > photophosphorylation > photosystem II > assembly > assembly factor (LPA3) (1); Photosynthesis > photophosphorylation > photosystem II > assembly > assembly factor (HCF106) (1); Photosynthesis > photophosphorylation > photosystem II > assembly > assembly factor (HCF136) (1); Photosynthesis > photophosphorylation > photosystem II > assembly > assembly factor (HCF243) (1); Photosynthesis > photophosphorylation > photosystem II > assembly > HCF244-OHP assembly factor complex (3); Photosynthesis > photophosphorylation > photosystem II > assembly > regulatory protein (Psb27) (1); Photosynthesis > photophosphorylation > photosystem II > assembly > regulatory protein (Psb28) (1)

Photosynthesis > photophosphorylation > photosystem II > assembly > assembly factor (LPA1) (1):
- ATR0796G057

Photosynthesis > photophosphorylation > photosystem II > assembly > assembly factor (Psb29) (1):
ATR0693G119

Photosynthesis > photophosphorylation > photosystem II > assembly > assembly factor (Psb32) (1):
ATR0626G312

Photosynthesis > photophosphorylation > photosystem II > assembly > stabilizing factor (Psb33) (1):
ATR1089G004

Photosynthesis > photophosphorylation > photosystem II > assembly > assembly factor (PAM68) (2):
- ATR0829G128
- ATR0582G091

Photosynthesis > photophosphorylation > photosystem II > assembly > assembly factor (RBD1) (1):
- ATR0796G227

Photosynthesis > photophosphorylation > photosystem II > assembly > chaperone-like assembly factor (SCO2/CYO1) (1):
- ATR0100G054

Photosynthesis > photophosphorylation > photosystem II > assembly > assembly factor (TerC) (1):
- ATR0594G051

Photosynthesis > photophosphorylation > photosystem II > assembly > assembly factor (LTO1) (1):
- ATR0661G434

Photosynthesis > photophosphorylation > photosystem II > assembly > psbA-translation activator (HCF173) (1):
ATR0626G080

Photosynthesis > photophosphorylation > photosystem II > assembly > assembly factor (LPA2) (1):
ATR0730G016

Photosynthesis > photophosphorylation > photosystem II > assembly > psbJ/psbN-translation activator (LPE1) (1):
- ATR0824G256

Photosynthesis > photophosphorylation > photosystem II > assembly > thioredoxin (TRX-M) (2):
- ATR0584G027
- ATR1136G186

Photosynthesis > photophosphorylation > photosystem II > assembly > LHCII-stabilizing factor  (SEP3) (3):
- ATR0665G506
- ATR0665G546
- ATR1047G001

Photosynthesis > photophosphorylation > photosystem II > assembly > membrane fusion protein (VIPP) (1):
- ATR0743G202

Photosynthesis > photophosphorylation > photosystem II > assembly > thylakoid biogenesis factor (CPSFL1) (1):
ATR1152G043

Photosynthesis > photophosphorylation > photosystem II > assembly > protein-folding catalyst (FKBP20-2) (1):
- ATR0057G039

Photosynthesis > photophosphorylation > photosystem II > assembly > assembly factor (LPA3) (1):
ATR0807G102

Photosynthesis > photophosphorylation > photosystem II > assembly > assembly factor (HCF106) (1):
ATR0680G109

Photosynthesis > photophosphorylation > photosystem II > assembly > assembly factor (HCF136) (1):
ATR0618G114

Photosynthesis > photophosphorylation > photosystem II > assembly > assembly factor (HCF243) (1):
ATR0602G295

Photosynthesis > photophosphorylation > photosystem II > assembly > HCF244-OHP assembly factor complex (3):
ATR0559G337, ATR0580G316, ATR0661G296

Photosynthesis > photophosphorylation > photosystem II > assembly > regulatory protein (Psb27) (1):
- ATR0693G305

Photosynthesis > photophosphorylation > photosystem II > assembly > regulatory protein (Psb28) (1):
ATR0787G157
